# Chromatin organisation > chromatin structure > DNA wrapping > histone (H2A)

Organism: Trochodendron aralioides
Source: MapMan bin assignment (PLAZA 5.0)

Genes assigned to this bin (30):
- TAR164G0002
- TAR362G0113
- TAR365G0032
- TAR365G0067
- TAR365G0074
- TAR365G0216
- TAR365G0702
- TAR365G0750
- TAR365G0958
- TAR369G0122
- TAR381G1058
- TAR383G0602
- TAR622G0669
- TAR622G0774
- TAR623G0034
- TAR623G0037
- TAR623G0039
- TAR623G0665
- TAR624G0351
- TAR625G0339
- TAR627G0389
- TAR627G0674
- TAR628G1036
- TAR628G1312
- TAR629G3497
- TAR633G0211
- TAR633G0820
- TAR636G0492
- TAR636G1574
- TAR636G3168

Identifier: 12.1.1.1
Parent bin: Chromatin organisation > chromatin structure > DNA wrapping
